L-arginine biosynthesis in Microbotryum lychnidis-dioicae p1A1 Lamole

Class: Amino-acid biosynthesis. Proteins placed by automatic annotation (unreviewed entries).

Sub-pathway: N(2)-acetyl-L-ornithine from L-glutamate
Step 1 of 4: amino-acid N-acetyltransferase (EC 2.3.1.1). Genes: MVLG_04024 (U5H9Y7)
  L-glutamate + acetyl-CoA = N-acetyl-L-glutamate + CoA + H(+) [RHEA:24292]
Step 1 of 4: amino-acid N-acetyltransferase (EC 2.3.1.1); glutamate N-acetyltransferase (EC 2.3.1.35). Genes: MVLG_03461 (U5H895)
  L-glutamate + acetyl-CoA = N-acetyl-L-glutamate + CoA + H(+) [RHEA:24292]
  N(2)-acetyl-L-ornithine + L-glutamate = N-acetyl-L-glutamate + L-ornithine [RHEA:15349]
Step 2 of 4: acetylglutamate kinase (EC 2.7.2.8). Genes: MVLG_03158 (U5H7C2)
  N-acetyl-L-glutamate + ATP = N-acetyl-L-glutamyl 5-phosphate + ADP [RHEA:14629]

Not placed at a step:
Other members. Genes: MVLG_00561 (U5GZF9), MVLG_03451 (U5H885)
